Pathway: Glyoxylate and dicarboxylate metabolism - Syntrophotalea acetylenica
KEGG pathway pace00630
Organism: Syntrophotalea acetylenica (Prokaryotes > Bacteria > Thermodesulfobacteriota > Syntrophotalea)
Derived from the reference map by orthology, which does not show that the pathway is active here.
Class: Metabolism > Carbohydrate metabolism

Glyoxylate cycle (module M00012, partly present):
Step 1: Acetyl-CoA + Oxaloacetate <=> Citrate. Citrate + CoA <=> Acetyl-CoA + H2O + Oxaloacetate (R00351, EC 2.3.3.1). Catalysed by citrate synthase: A6070_08690.
Step 2: Citrate <=> cis-Aconitate. Citrate <=> cis-Aconitate + H2O (R01325, EC 4.2.1.3). Catalysed by aconitate hydratase 2 / 2-methylisocitrate dehydratase: A6070_04370.
Step 3: cis-Aconitate <=> Isocitrate. Isocitrate <=> cis-Aconitate + H2O (R01900, EC 4.2.1.3). Catalysed by aconitate hydratase 2 / 2-methylisocitrate dehydratase: A6070_04370.
Step 4: Isocitrate => Glyoxylate. Reaction R00479. No gene is listed for this step.
Step 5: Acetyl-CoA + Glyoxylate => (S)-Malate. Reaction R00472 or R00473 then R10612. No gene is listed for this step.
Step 6: (S)-Malate <=> Oxaloacetate. (S)-Malate + NAD+ <=> Oxaloacetate + NADH + H+ (R00342, EC 1.1.1.37). Catalysed by malate dehydrogenase: A6070_10105.

Further reactions:
2-Phosphoglycolate => Glycolate. 2-Phosphoglycolate + H2O <=> Glycolate + Orthophosphate (R01334, EC 3.1.3.18). Catalysed by phosphoglycolate phosphatase: A6070_01965, A6070_04085.
Glycolate + Oxygen <=> Glyoxylate + Hydrogen peroxide (R00475, EC 1.1.3.15). Catalysed by glycolate dehydrogenase FAD-linked subunit: A6070_02190; glycolate dehydrogenase iron-sulfur subunit: A6070_02185.
Hydrogen peroxide => Oxygen. 2 Hydrogen peroxide <=> Oxygen + 2 H2O (R00009, EC 1.11.1.6). Catalysed by catalase: A6070_11340.
Glycine => L-Serine. 5,10-Methylenetetrahydrofolate + Glycine + H2O <=> Tetrahydrofolate + L-Serine (R00945, EC 2.1.2.1). Catalysed by glycine hydroxymethyltransferase: glyA (A6070_05950).
Hydroxypyruvate => D-Glycerate. D-Glycerate + NAD+ <=> Hydroxypyruvate + NADH + H+ (R01388, EC 1.1.1.29). Catalysed by glycerate dehydrogenase: A6070_02910.
Glycine => Ammonia. Glycine + Tetrahydrofolate + NAD+ <=> 5,10-Methylenetetrahydrofolate + Ammonia + CO2 + NADH + H+ (R01221, EC 1.4.1.27). Catalysed by dihydrolipoyl dehydrogenase: A6070_01780, A6070_06385; glycine cleavage system H protein: A6070_02600.
Glycolate => Glyoxylate. Glycolate + Acceptor <=> Glyoxylate + Reduced acceptor (R00476, EC 1.1.99.14). Catalysed by glycolate dehydrogenase FAD-linked subunit: A6070_02190; glycolate dehydrogenase iron-sulfur subunit: A6070_02185.
Glycolate <=> Glyoxylate. Glycolate + NAD+ <=> Glyoxylate + NADH + H+ (R00717, EC 1.1.1.29). Catalysed by glycerate dehydrogenase: A6070_02910.
L-Glutamate => L-Glutamine. ATP + L-Glutamate + Ammonia <=> ADP + Orthophosphate + L-Glutamine (R00253, EC 6.3.1.2). Catalysed by glutamine synthetase: glnA (A6070_06865).
D-Glycerate => 2-Phospho-D-glycerate. D-Glycerate + ATP <=> 2-Phospho-D-glycerate + ADP (R08572, EC 2.7.1.165). Catalysed by glycerate 2-kinase: A6070_09135.
Acetate => Acetyl-CoA. ATP + Acetate + CoA <=> AMP + Diphosphate + Acetyl-CoA (R00235, EC 6.2.1.1). Catalysed by acetyl-CoA synthetase: A6070_04945.

Compounds on the reference map, across all species:
Oxygen; CO2; Ammonia; Pyruvate; Acetyl-CoA; L-Glutamate; 2-Oxoglutarate; Hydrogen peroxide; Acetate; Oxaloacetate; Glycine; Succinate; Glyoxylate; Formate; L-Glutamine; L-Serine; Succinyl-CoA; Propanoyl-CoA; Glycerone phosphate; Butanoyl-CoA; (S)-Malate; Citrate; Glycolate; Hydroxypyruvate; 3-Phospho-D-glycerate; Oxalate; D-Glycerate; Glycolaldehyde; Isocitrate; Oxalyl-CoA; Acetoacetyl-CoA; cis-Aconitate; meso-Tartaric acid; 2-Phospho-D-glycerate; (S)-Methylmalonyl-CoA; Formyl-CoA; Crotonoyl-CoA; Pentanoyl-CoA; (R,R)-Tartaric acid; Dihydroxyfumarate; 2-Phosphoglycolate; 4-Hydroxy-2-oxoglutarate; 2-Hydroxy-3-oxopropanoate; D-Ribulose 1,5-bisphosphate; (R)-Methylmalonyl-CoA; Ethylene glycol; Mesaconate; 3-Ethylmalate; 3-Oxalomalate; 3-Propylmalate; Formyl phosphate; 2-Hydroxy-3-oxoadipate; 2-Hydroxy-3-oxosuccinate; trans-2,3-Epoxysuccinate; (R)-3-Hydroxybutanoyl-CoA; L-threo-3-Methylaspartate; L-Malyl-CoA; L-erythro-3-Methylmalyl-CoA; 2-Methylfumaryl-CoA; N-Formylderivatives; (2S)-Ethylmalonyl-CoA; (2S)-Methylsuccinyl-CoA; (2R)-Ethylmalonyl-CoA; D-Ribulose 1-phosphate

Related pathways:
Glycolysis / Gluconeogenesis; Citrate cycle (TCA cycle); Pentose phosphate pathway; Ascorbate and aldarate metabolism; Purine metabolism; Alanine, aspartate and glutamate metabolism; Glycine, serine and threonine metabolism; Pyruvate metabolism; Carbon fixation by Calvin cycle; Vitamin B6 metabolism; Nitrogen metabolism
